A KEGG organism pathway
Organism: Rahnella bonaserana (Prokaryotes > Bacteria > Enterobacteria > Rahnella)
Derived from the reference map by orthology, which does not show that the pathway is active here.

Reaction sequence 1 (genes listed for only part of it)
1. L-Glutamate => 4-Aminobutanoate. Reaction R00261. No gene is listed for this step.
2. 4-Aminobutanoate <=> Succinate semialdehyde. 4-Aminobutanoate + 2-Oxoglutarate <=> Succinate semialdehyde + L-Glutamate (R01648, EC 2.6.1.19). Catalysed by 4-aminobutyrate aminotransferase: QNM34_08985.
3. Succinate semialdehyde => Succinate. Succinate semialdehyde + NAD+ + H2O <=> Succinate + NADH + H+ (R00713, EC 1.2.1.16, 1.2.1.24). Catalysed by succinate-semialdehyde dehydrogenase / glutarate-semialdehyde dehydrogenase: QNM34_08980, QNM34_13445, QNM34_15740, QNM34_20340; succinate-semialdehyde dehydrogenase: QNM34_08920. Alternatively: Succinate semialdehyde + NADP+ + H2O <=> Succinate + NADPH + H+ (R00714, EC 1.2.1.16, 1.2.1.79). Catalysed by succinate-semialdehyde dehydrogenase / glutarate-semialdehyde dehydrogenase: QNM34_08980, QNM34_13445, QNM34_15740, QNM34_20340; succinate-semialdehyde dehydrogenase: QNM34_08920.

Further reactions
  Succinate <=> Fumarate. Quinone + Succinate <=> Hydroquinone + Fumarate (R02164, EC 1.3.5.1). Catalysed by succinate dehydrogenase flavoprotein subunit: sdhA (QNM34_16230); succinate dehydrogenase iron-sulfur subunit: QNM34_16225; succinate dehydrogenase cytochrome b subunit: sdhC (QNM34_16240); succinate dehydrogenase membrane anchor subunit: sdhD (QNM34_16235); succinate dehydrogenase flavoprotein subunit: frdA (QNM34_01930); succinate dehydrogenase iron-sulfur subunit: QNM34_01925; succinate dehydrogenase subunit C: frdC (QNM34_01920); succinate dehydrogenase subunit D: frdD (QNM34_01915).
  Pyruvate => Acetyl-CoA. Acetyl-CoA + Formate <=> CoA + Pyruvate (R00212, EC 2.3.1.54). Catalysed by formate C-acetyltransferase: pflB (QNM34_07495).
  Pyruvate => (S)-2-Acetolactate. (S)-2-Acetolactate + CO2 <=> 2 Pyruvate (R00226, EC 2.2.1.6). Catalysed by acetolactate synthase I/II/III large subunit: ilvI (QNM34_19020), alsS (QNM34_19635), ilvG (QNM34_21700); acetolactate synthase I/III small subunit: ilvN (QNM34_19015); acetolactate synthase II small subunit: ilvM (QNM34_21695).
  (S)-2-Acetolactate => (R)-Acetoin. (S)-2-Acetolactate <=> (R)-Acetoin + CO2 (R02948, EC 4.1.1.5). Catalysed by acetolactate decarboxylase: budA (QNM34_19630).
  (R)-Acetoin <=> (R,R)-Butane-2,3-diol. (R,R)-Butane-2,3-diol + NAD+ <=> (R)-Acetoin + NADH + H+ (R02946, EC 1.1.1.4). Catalysed by meso-butanediol dehydrogenase / (S,S)-butanediol dehydrogenase / diacetyl reductase: QNM34_10220.
  Diacetyl => (R)-Acetoin. (R)-Acetoin + NAD+ <=> Diacetyl + NADH + H+ (R02855, EC 1.1.1.303). Catalysed by meso-butanediol dehydrogenase / (S,S)-butanediol dehydrogenase / diacetyl reductase: QNM34_10220.
  Diacetyl => (S)-Acetoin. Diacetyl + NADH + H+ <=> (S)-Acetoin + NAD+ (R09078, EC 1.1.1.304). Catalysed by meso-butanediol dehydrogenase / (S,S)-butanediol dehydrogenase / diacetyl reductase: QNM34_10220; meso-butanediol dehydrogenase / (S,S)-butanediol dehydrogenase / diacetyl reductase: QNM34_21235.
  (S)-Acetoin <=> (S,S)-Butane-2,3-diol. (S,S)-Butane-2,3-diol + NAD+ <=> (S)-Acetoin + NADH + H+ (R03707, EC 1.1.1.76). Catalysed by meso-butanediol dehydrogenase / (S,S)-butanediol dehydrogenase / diacetyl reductase: QNM34_10220; meso-butanediol dehydrogenase / (S,S)-butanediol dehydrogenase / diacetyl reductase: QNM34_21235.
  Crotonoyl-CoA => Butanoyl-CoA. Butanoyl-CoA + NAD+ <=> Crotonoyl-CoA + NADH + H+ (R01171, EC 1.3.1.44). Catalysed by enoyl-[acyl-carrier protein] reductase / trans-2-enoyl-CoA reductase (NAD+): QNM34_08970.
  Crotonoyl-CoA <=> (S)-3-Hydroxybutanoyl-CoA. (S)-3-Hydroxybutanoyl-CoA <=> Crotonoyl-CoA + H2O (R03026, EC 4.2.1.17). Catalysed by 3-hydroxyacyl-CoA dehydrogenase / enoyl-CoA hydratase / 3-hydroxybutyryl-CoA epimerase: fadJ (QNM34_06195); 3-hydroxyacyl-CoA dehydrogenase / enoyl-CoA hydratase / 3-hydroxybutyryl-CoA epimerase / enoyl-CoA isomerase: fadB (QNM34_21105).
  (S)-3-Hydroxybutanoyl-CoA <=> Acetoacetyl-CoA. (S)-3-Hydroxybutanoyl-CoA + NAD+ <=> Acetoacetyl-CoA + NADH + H+ (R01975, EC 1.1.1.35). Catalysed by 3-hydroxyacyl-CoA dehydrogenase / enoyl-CoA hydratase / 3-hydroxybutyryl-CoA epimerase: fadJ; 3-hydroxyacyl-CoA dehydrogenase / enoyl-CoA hydratase / 3-hydroxybutyryl-CoA epimerase / enoyl-CoA isomerase: fadB.
  (S)-3-Hydroxybutanoyl-CoA <=> (R)-3-Hydroxybutanoyl-CoA (R03276, EC 5.1.2.3). Catalysed by 3-hydroxyacyl-CoA dehydrogenase / enoyl-CoA hydratase / 3-hydroxybutyryl-CoA epimerase: fadJ; 3-hydroxyacyl-CoA dehydrogenase / enoyl-CoA hydratase / 3-hydroxybutyryl-CoA epimerase / enoyl-CoA isomerase: fadB.
  4-Hydroxybutanoic acid <=> Succinate semialdehyde. 4-Hydroxybutanoic acid + NAD+ <=> Succinate semialdehyde + NADH + H+ (R01644, EC 1.1.1.61). Catalysed by 4-hydroxybutyrate dehydrogenase / sulfolactaldehyde 3-reductase: yihU (QNM34_09555).
  meso-2,3-Butanediol <=> (R)-Acetoin. meso-2,3-Butanediol + NAD+ <=> (R)-Acetoin + NADH + H+ (R10505, EC 1.1.1.-). Catalysed by meso-butanediol dehydrogenase / (S,S)-butanediol dehydrogenase / diacetyl reductase: QNM34_10220; meso-butanediol dehydrogenase / (S,S)-butanediol dehydrogenase / diacetyl reductase: QNM34_21235.

The pathway described above: Butanoate metabolism - Rahnella bonaserana
KEGG pathway rbon00650
Class: Metabolism > Carbohydrate metabolism
